MapMan bin: Cytoskeleton organisation > nuclear dynamics > nuclear shape determination > regulatory factor (SUN3/4/5)
Species: Medicago truncatula
Database: MapMan bin assignment (PLAZA 5.0)
Identifier: 20.4.3.4
Parent bin: Cytoskeleton organisation > nuclear dynamics > nuclear shape determination

Genes assigned to this bin (3):
- Medtr3g006320
- Medtr1g069420
- Medtr4g030960
